DTTP biosynthesis in Candidatus Methylospira mobilis

Class: Pyrimidine metabolism. Proteins placed by automatic annotation (unreviewed entries).

Member: thymidylate synthase (EC 2.1.1.45). Genes: thyA (F6R98_05320, A0A5Q0BE80)
  dUMP + (6R)-5,10-methylene-5,6,7,8-tetrahydrofolate = 7,8-dihydrofolate + dTMP [RHEA:12104]
